Clusters of the STRING functional association network
Organism: Drosophila melanogaster
Each line gives the genes, then the name.

AhcyL1, CG7560, aay, Cbs, CG6287, Srr, CG11899, Sam-S, AhcyL2, CG10621, CG10623, Eip55E, Ahcy -> Mixed, incl. L-serine metabolic process, and Adenosylhomocysteinase-like
AhcyL1, Cbs, AhcyL2, CG10623, Eip55E, Ahcy -> Adenosylhomocysteinase-like, and Cysteine biosynthetic process
CG3626, Spat, Alas, CG10361, CG5955, CG11236, Gnmt, CG10184, Sardh, CG12974, CG11241 -> Glycine, serine and threonine metabolism
Spat, CG11236, Gnmt, CG10184, Sardh, CG11241 -> Glyoxylate catabolic process, and Sarcosine metabolic process
Gad1, CG7860, CG4872, CG6661, slgA, Gs1, ppl, CG6415, Nos, CG3999, P5cr-2, P5cr, bb8, Gfat2, AsnS, Argl, GLS, Prat, CG9674, P5CS, b, P5CDh1, Ass, CG9515, Gs2 -> Glutamine family amino acid metabolic process, and Glutamine amidotransferase domain
Gad1, CG4872, CG6661, slgA, Gs1, ppl, CG6415, CG3999, P5cr-2, P5cr, bb8, Gfat2, GLS, Prat, CG9674, P5CS, b, P5CDh1, Gs2 -> Glutamine family amino acid metabolic process, and Glycine decarboxylation via glycine cleavage system
Gad1, Gs1, ppl, CG6415, CG3999, bb8, Gfat2, GLS, Prat, CG9674, b, Gs2 -> Mixed, incl. Glutamine metabolic process, and Glycine decarboxylation via glycine cleavage system
Gad1, bb8, GLS, CG9674, b, Gs2 -> Glutamate catabolic process, and Glutamate biosynthetic process
CG6661, slgA, P5cr-2, P5cr, P5CS, P5CDh1 -> Proline metabolic process
CG7860, Nos, AsnS, Argl, Ass, CG9515 -> Arginine biosynthetic process, and Asparagine metabolic process
su(r), CG7914, pyd3, r-l, CG11257, r, CG32576, CRMP, Dhod, CG6293, CG6106, CG32816 -> De novo pyrimidine nucleobase biosynthetic process, and Oxidoreductase FAD-binding domain
CG7914, r-l, CG11257, r, CG32576, Dhod -> Pyrimidine biosynthesis, and Oxidoreductase FAD-binding domain
RpL17, RpL28, RpL14, RpL13A, RpL35A, RpL34b, RpL32, RpS18, RpL18A, Rack1, RpL27, RpL7A -> Cytosolic large ribosomal subunit
arg, eEF5, Oat, CG8005, CG12173, SamDC, SpdS, CG11334, nero, Oda, Odc1, Odc2, Adi1, CG31115, Mtap, CG11134, Sms -> Amino acid salvage, and Polyamine biosynthesis
arg, eEF5, Oat, CG8005, SamDC, SpdS, nero, Oda, Odc1, Odc2, Sms -> Polyamine biosynthesis, and Hypusine synthesis from eIF5A-lysine
arg, Oat, SamDC, SpdS, Odc1 -> Polyamine biosynthesis, and Arginine catabolic process
CG12173, CG11334, Adi1, CG31115, Mtap, CG11134 -> Amino acid salvage
Faa, v, CG14105, Hpd, hgo, GstZ2, GstZ1, Kyat, CG1461, KFase, cn -> Aromatic amino acid family catabolic process, and Tryptophan catabolism
Faa, Hpd, hgo, GstZ2, GstZ1, CG1461 -> Tyrosine catabolism
CG12116, Sptr, Gip, CG12637, CG11291, CG10863, CG12766, CG10996, CG5567, CG6083, Akr1B, CG5144, Dhpr, Argk, GstO3, CG10467, CG3609, CG32444, CG1236, CG4988, CG13280, Sodh-1, Sodh-2, Ect3, CG4546, CG3534, CG9436, CG7997, Glo1, pr, ARY, CG3597, CG9886, CG17221, ringer, CG10638, CG7322, CG32488, CG5577 -> Mixed, incl. Galactose metabolism, and Pentose metabolic process
CG12116, Sptr, CG12637, CG11291, CG10863, CG12766, CG10996, CG5567, CG6083, Akr1B, CG5144, Dhpr, Argk, GstO3, CG10467, CG3609, CG32444, CG4988, CG13280, Sodh-1, Sodh-2, Ect3, CG4546, CG3534, CG9436, CG7997, pr, ARY, CG3597, CG17221, CG10638, CG7322, CG32488, CG5577 -> Mixed, incl. Galactose metabolism, and Pentose metabolic process
CG12116, Sptr, CG12637, CG10863, CG12766, CG6083, Akr1B, Dhpr, GstO3, CG10467, CG3609, CG13280, Sodh-1, Sodh-2, Ect3, CG3534, CG9436, CG7997, pr, ARY, CG3597, CG17221, CG10638, CG7322 -> Mixed, incl. Aldo/keto reductase, conserved site, and Tetrahydrobiopterin metabolic process
CG12116, Sptr, CG10863, CG12766, CG6083, Akr1B, Dhpr, GstO3, CG10467, Sodh-1, Sodh-2, Ect3, CG9436, CG7997, pr, ARY, CG10638, CG7322 -> Aldo/keto reductase, conserved site, and Tetrahydrobiopterin metabolic process
CG10863, CG12766, CG6083, CG10467, Sodh-1, Sodh-2, Ect3, CG7997, ARY, CG7322 -> Aldo/keto reductase, conserved site, and Sorbitol dehydrogenase-like
CG6083, CG10467, Ect3, CG7997, ARY -> Galactosidase activity, and Aldo/keto reductase, conserved site
CG10863, CG12766, Sodh-1, Sodh-2, CG7322 -> Sorbitol dehydrogenase-like, and Aldo-keto reductase family 2E
CG12116, Sptr, Dhpr, CG9436, pr, CG10638 -> Tetrahydrobiopterin metabolic process, and Aldo-keto reductase family 2E
CG11291, CG10996, CG5144, Argk, CG4988, CG4546, CG32488 -> ATP:guanido phosphotransferase active site, and Galactose mutarotase-like
Gip, CG1236, Glo1, CG9886, ringer -> Mixed, incl. Glyoxalase/fosfomycin resistance/dioxygenase domain, and Glyoxylate metabolic process
CG3719, CG3939, Trxr-1, Grx1t, CG8993, msn, Jafrac2, CG18130, CG9911, CG6762, CG6888, CG13473, Sod1, Txl, Trxr-2, Trx-2, SelR, CG14695, Prx3, CG5948, CG15550, Sps1, DJ-1alpha, Prx2540-2, CG12896, Prx5, Ask1, CG42394, Grx1, MsrA, CG14223, Sod3, Jafrac1, CG6023, Sod2, CG43236, dj-1beta -> Mixed, incl. Cell redox homeostasis, and Cellular response to oxidative stress
CG3719, Trxr-1, Grx1t, CG8993, msn, Jafrac2, CG9911, CG6762, CG6888, CG13473, Sod1, Txl, Trxr-2, Trx-2, SelR, Prx3, CG5948, Sps1, DJ-1alpha, Prx2540-2, Prx5, Ask1, CG42394, Grx1, MsrA, Sod3, Jafrac1, Sod2, dj-1beta -> Mixed, incl. Detoxification of Reactive Oxygen Species, and Peroxiredoxin activity
CG3719, Trxr-1, Grx1t, CG8993, CG6762, CG6888, CG13473, Sod1, Txl, Trxr-2, SelR, Prx3, CG5948, Sps1, DJ-1alpha, Prx2540-2, Prx5, CG42394, Grx1, MsrA, Sod3, Jafrac1, Sod2, dj-1beta -> Detoxification of Reactive Oxygen Species, and Cellular response to oxidative stress
CG3719, Trxr-1, Grx1t, CG8993, CG6762, CG6888, CG13473, Txl, Trxr-2, SelR, Prx3, Sps1, Prx2540-2, Prx5, CG42394, Grx1, MsrA, Jafrac1 -> Cell redox homeostasis, and Glutaredoxin subgroup
CG8993, CG6762, CG6888, CG13473, Prx3, Prx5, Jafrac1 -> Antioxidant, and C-terminal domain of 1-Cys peroxiredoxin
Trxr-1, Grx1t, Trxr-2, SelR, Sps1, MsrA -> Selenoamino acid metabolism, and Glutaredoxin subgroup
Sod1, CG5948, Sod3, Sod2, dj-1beta -> Superoxide dismutase activity
RpL22, RpL29, RpL23, RpL12, RpL39, RpL19, RpL37a, RpS27A, RpS20, RpL34a, RpL4, RpL6, RpS23, RpS8, RpL18, RpL40, RpL27A, RpL24, RpS13, RpL26 -> Cytosolic large ribosomal subunit, and Ribosomal_S15
CG9577, CG14630, Pex5, CG3589, Pex10, PMP34, Pex23, Naxd, Cat, skl, Pex1, Pex7, Pex2, CG10672, colt, CG17646, Pex14, Pex16, CG5122, CG10194, CRAT, CG5265, Hacl, Pex11, Pex13, CG33474, CG11077, CG18003, Naxe, kis, ADPS, euc, CG13827, Dhap-at, CG18094, Pex3, CG10195, Pex12, Amacr, Pmp70, Pex6, CG9314, Pex19, CG34342, CROT -> Peroxisome, and Carnitine transport
CG9577, CG14630, Pex5, CG3589, Pex10, PMP34, Pex23, Cat, skl, Pex1, Pex7, Pex2, CG10672, colt, CG17646, Pex14, Pex16, CG5122, CRAT, CG5265, Hacl, Pex11, Pex13, CG33474, CG11077, CG18003, kis, ADPS, euc, CG13827, Dhap-at, Pex3, Pex12, Amacr, Pmp70, Pex6, CG9314, Pex19, CG34342, CROT -> Microbody membrane, and Peroxisomal protein import
RpL22, RpL29, RpL23, RpL12, RpL39, RpL19, RpS20, RpL34a, RpL4, RpL6, RpS23, RpL40, RpL27A, RpL26 -> Cytosolic large ribosomal subunit
